Organism: Giesbergeria anulus. Proteins placed by automatic annotation (unreviewed entries).

Sub-pathway: CDP-diacylglycerol from sn-glycerol 3-phosphate
Step 3 of 3: phosphatidate cytidylyltransferase (EC 2.7.7.41). Genes: SAMN02982919_00597 (A0A1H9FN71)
  a 1,2-diacyl-sn-glycero-3-phosphate + CTP + H(+) = a CDP-1,2-diacyl-sn-glycerol + diphosphate [RHEA:16229]

Pathway: CDP-diacylglycerol biosynthesis (phospholipid metabolism) in Giesbergeria anulus.
